A KEGG organism pathway
Organism: Arcobacter sp. L (Prokaryotes > Bacteria > Campylobacterota > Arcobacter)
Derived from the reference map by orthology, which does not show that the pathway is active here.

## Reaction sequence 1
(1) L-Aspartate => Iminoaspartate. L-Aspartate + Oxygen <=> Iminoaspartate + Hydrogen peroxide (R00481, EC 1.4.3.16). Catalysed by L-aspartate oxidase: ABLL_1148.
(2) Iminoaspartate => Quinolinate. Quinolinate + 2 H2O + Orthophosphate <=> Iminoaspartate + Glycerone phosphate (R04292, EC 2.5.1.72). Catalysed by quinolinate synthase: ABLL_2559.
(3) Quinolinate => Nicotinate D-ribonucleotide. Nicotinate D-ribonucleotide + Diphosphate + CO2 <=> Quinolinate + 5-Phospho-alpha-D-ribose 1-diphosphate (R03348, EC 2.4.2.19). Catalysed by nicotinate-nucleotide pyrophosphorylase (carboxylating): ABLL_2558.
(4) Nicotinate D-ribonucleotide <=> Deamino-NAD+. ATP + Nicotinate D-ribonucleotide <=> Diphosphate + Deamino-NAD+ (R03005, EC 2.7.7.18). Catalysed by nicotinate-nucleotide adenylyltransferase: ABLL_2610.
(5) Deamino-NAD+ => NAD+. ATP + Deamino-NAD+ + Ammonia <=> AMP + Diphosphate + NAD+ (R00189, EC 6.3.1.5). Catalysed by NAD+ synthase: ABLL_1578.

## Further reactions
- Nicotinate D-ribonucleotide => Nicotinate D-ribonucleoside. Nicotinate D-ribonucleotide + H2O <=> Nicotinate D-ribonucleoside + Orthophosphate (R03346, EC 3.1.3.5). Catalysed by 5'-nucleotidase: ABLL_2094; 5'/3'-nucleotidase: ABLL_2747.
- Nicotinamide D-ribonucleotide <=> NAD+. ATP + Nicotinamide D-ribonucleotide <=> Diphosphate + NAD+ (R00137, EC 2.7.7.18). Catalysed by nicotinate-nucleotide adenylyltransferase: ABLL_2610.
- NAD+ => NADP+. ATP + NAD+ <=> ADP + NADP+ (R00104, EC 2.7.1.23). Catalysed by NAD+ kinase: ABLL_2418.
- NAD+ => Nicotinamide. NAD+ + Histone N6-acetyl-L-lysine + H2O <=> Nicotinamide + Histone-L-lysine + O-Acetyl-ADP-ribose + H+ (R10633, EC 2.3.1.286). Catalysed by NAD-dependent protein deacetylase/lipoamidase: ABLL_1734.
- NAD+ => Nicotinamide. NAD+ + Protein N6-acetyl-L-lysine + H2O <=> Nicotinamide + Protein lysine + O-Acetyl-ADP-ribose + H+ (R10634, EC 2.3.1.286). Catalysed by NAD-dependent protein deacetylase/lipoamidase: ABLL_1734.
- Nicotinamide D-ribonucleotide => Nicotinate D-ribonucleotide. Nicotinamide D-ribonucleotide + H2O <=> Nicotinate D-ribonucleotide + Ammonia (R02322, EC 3.5.1.42). Catalysed by nicotinamide-nucleotide amidase: ABLL_0647.
- Nicotinamide D-ribonucleotide => Nicotinamide-beta-riboside. Nicotinamide D-ribonucleotide + H2O <=> Nicotinamide-beta-riboside + Orthophosphate (R02323, EC 3.1.3.5). Catalysed by 5'-nucleotidase: ABLL_2094; 5'/3'-nucleotidase: ABLL_2747.

The pathway described above: Nicotinate and nicotinamide metabolism - Arcobacter sp. L
KEGG pathway arc00760
Class: Metabolism > Metabolism of cofactors and vitamins

## Modules complete in this genome
- NAD biosynthesis, aspartate => quinolinate => NAD (M00115)
